One subsystem of AGORA2 Enterococcus faecalis ERR2221314, a genome-scale metabolic model of Enterococcus faecalis ERR2221314, version 2.01: 17 reactions and 22 genes.

1. acetaldehyde dehydrogenase (acetylating), EC 1.2.1.10
   Acetaldehyde + Coenzyme A + Nicotinamide adenine dinucleotide <-> Acetyl-CoA + proton + Nicotinamide adenine dinucleotide - reduced  (cytosol)
   Genes: ERR2221314.contigs.RAST.CDS.625 or ERR2221314.contigs.RAST.CDS.2297
   MetaNetX MNXR353

2. Acetyl-CoA:carbon-dioxide ligase (ADP-forming), EC 6.4.1.2
   Acetyl-CoA + Carboxybiotin-carboxyl-carrier protein -> Holocarboxylase (biotin covalent bound to Lys residue of apoC) + Malonyl-CoA  (cytosol)
   Genes: ERR2221314.contigs.RAST.CDS.148 and ERR2221314.contigs.RAST.CDS.149
   MetaNetX MNXR48676

3. Pyruvate-flavodoxin oxidoreductase (EC 1.2.7.-), EC 1.2.7.1
   Acetyl-CoA + Carbon dioxide + Reduced ferredoxin <-> Coenzyme A + Oxidized ferredoxin + proton + Pyruvate  (cytosol)
   Genes: ERR2221314.contigs.RAST.CDS.1561 or ERR2221314.contigs.RAST.CDS.2197
   MetaNetX MNXR84837

4. pyruvate formate lyase, EC 2.3.1.54
   Coenzyme A + Pyruvate -> Acetyl-CoA + Formate  (cytosol)
   Genes: ERR2221314.contigs.RAST.CDS.2308 or ERR2221314.contigs.RAST.CDS.2309
   MetaNetX MNXR4175

5. phosphotransacetylase, EC 2.3.1.8
   Acetyl-CoA + hydrogenphosphate <-> Acetyl phosphate + Coenzyme A  (cytosol)
   Genes: ERR2221314.contigs.RAST.CDS.674
   MetaNetX MNXR4502

6. acetate kinase, EC 2.7.2.1
   Acetate + ATP <-> Acetyl phosphate + ADP  (cytosol)
   Genes: ERR2221314.contigs.RAST.CDS.2092
   MetaNetX MNXR390

7. alcohol dehydrogenase (glycerol), EC 1.1.1.1
   D-Glyceraldehyde + proton + Nicotinamide adenine dinucleotide - reduced <-> Glycerol + Nicotinamide adenine dinucleotide  (cytosol)
   Genes: ERR2221314.contigs.RAST.CDS.625 or ERR2221314.contigs.RAST.CDS.2288
   MetaNetX MNXR68334

8. alcohol dehydrogenase (butanol), EC 1.1.1.-
   butanol + Nicotinamide adenine dinucleotide <-> Butanal + proton + Nicotinamide adenine dinucleotide - reduced  (cytosol)
   Genes: unknown gene and ERR2221314.contigs.RAST.CDS.2488
   MetaNetX MNXR15352

9. Dihydroxyacetone phosphotransferase, EC 2.7.1.121
   glycerone + Phosphoenolpyruvate -> Dihydroxyacetone phosphate + Pyruvate  (cytosol)
   Genes: ERR2221314.contigs.RAST.CDS.1500 or ERR2221314.contigs.RAST.CDS.1500 or ERR2221314.contigs.RAST.CDS.1502 or ERR2221314.contigs.RAST.CDS.1501
   MetaNetX MNXR1539

10. Methylglyoxal Synthase, EC 4.2.3.3
   Dihydroxyacetone phosphate -> methylglyoxal + hydrogenphosphate  (cytosol)
   Genes: ERR2221314.contigs.RAST.CDS.664
   Rhea 17940; KEGG R01016; MetaNetX MNXR101551

11. Lactoylglutathione Lyase, EC 4.4.1.5
   Reduced glutathione + methylglyoxal -> (R)-S-lactoylglutathionate(1-)  (cytosol)
   Genes: ERR2221314.contigs.RAST.CDS.1284
   Rhea 19072; KEGG R02530; MetaNetX MNXR100355

12. Hydroxyacylglutathione Hydrolase, EC 3.1.2.6
   Water + (R)-S-lactoylglutathionate(1-) -> Reduced glutathione + proton + D-lactate  (cytosol)
   Genes: ERR2221314.contigs.RAST.CDS.1956
   Rhea 25248; KEGG R01736; MetaNetX MNXR100353

13. Lactaldehyde Dehydrogenase, EC 1.2.1.22
   Water + (S)-lactaldehyde + Nicotinamide adenine dinucleotide -> 2 proton + L-lactate + Nicotinamide adenine dinucleotide - reduced  (cytosol)
   Genes: ERR2221314.contigs.RAST.CDS.2432
   Rhea 14280; KEGG R01446; MetaNetX MNXR101018

14. L-Lactate dehydrogenase, irreversible
   2 Ferricytochrome c + L-lactate -> 2 Ferrocytochrome C + 2 proton + Pyruvate  (cytosol)
   Genes: ERR2221314.contigs.RAST.CDS.2431 or ERR2221314.contigs.RAST.CDS.392

15. L-Lactate dehydrogenase (ubiquinone), EC 1.1.2.3
   L-lactate + Ubiquinone-8 -> Pyruvate + Ubiquinol-8  (cytosol)
   Genes: ERR2221314.contigs.RAST.CDS.392 or ERR2221314.contigs.RAST.CDS.2431
   MetaNetX MNXR55668

16. L-Lactate dehydrogenase (menaquinone), EC 1.1.2.3
   L-lactate + Menaquinone 8 -> Menaquinol 8 + Pyruvate  (cytosol)
   Genes: ERR2221314.contigs.RAST.CDS.2431 or ERR2221314.contigs.RAST.CDS.392
   MetaNetX MNXR69304

17. Malic Enzyme (NADP), EC 1.1.1.40
   L-malate + Nicotinamide adenine dinucleotide phosphate -> Carbon dioxide + Nicotinamide adenine dinucleotide phosphate - reduced + Pyruvate  (cytosol)
   Genes: ERR2221314.contigs.RAST.CDS.1344
   Rhea 18256; KEGG R00216; MetaNetX MNXR101443

Subsystem: Pyruvate metabolism